Ubiquinone biosynthesis in Marinomonas algicola SM1966

Genome GCF_014805825.1 (Gammaproteobacteria); 6 of 9 orthologous groups present.

- UbiC, Chorismate lyase (COG3161; EC 4.1.3.40): IEZ33_RS19465 (WP_240009581.1, 184 aa)
- UbiA, 4-hydroxybenzoate polyprenyltransferase (COG0382; EC 2.5.1.39): IEZ33_RS19470 (WP_191601633.1, 284 aa)
- UbiH, 2-polyprenyl-6-methoxyphenol hydroxylase (COG0654; EC 1.14.13.240): IEZ33_RS07070 (WP_206696914.1, 374 aa), IEZ33_RS16435 (WP_191601096.1, 406 aa), IEZ33_RS16755 (WP_191601153.1, 482 aa), IEZ33_RS17650 (WP_191601312.1, 400 aa), IEZ33_RS17825 (WP_206696973.1, 403 aa)
- AarF, Probable protein kinase of UbiI (COG0661): IEZ33_RS02070 (WP_191602081.1, 547 aa)
- UbiG, 2-polyprenyl-6-hydroxyphenol methylase (COG2227; EC 2.1.1.222): IEZ33_RS02040 (WP_191602075.1, 199 aa), IEZ33_RS12265 (WP_191600339.1, 237 aa), IEZ33_RS13550 (WP_191600567.1, 194 aa)
- COQ7, Demethoxyubiquinone hydroxylase (COG2941; EC 1.14.99.60): IEZ33_RS06565 (WP_191602890.1, 210 aa)
Not found in this genome: UbiD (COG0043), UbiX (COG0163), COQ4 (COG5031)
